Organism: Rattus norvegicus (translated from human by orthology)

Regulation collected from pathway and interaction resources:
1. Signalling regulators without a cited paper, each activates [this gene product]: A6I359, A6JH29, A6KIE5, A6KMB1, Lama1, Lama2, Lamb1, Lamc1, Lamc2 [CellChatDB, Wang]; Lamc3 [CellChatDB, KEGG, Wang]
2. Foxp3 regulates transcription of [this gene product] [HTRIdb; PMID 20554955]

Target: Sv2c
Identifier: Q9Z2I6
Protein name: Synaptic vesicle glycoprotein 2C